1,2-propanediol degradation in Vagococcus silagei

Class: Polyol metabolism. Proteins placed by automatic annotation (unreviewed entries).

Member: phosphate propanoyltransferase (EC 2.3.1.222). Genes: pduL (ESZ54_08400, A0A4S3B3Z0)
  propanoyl-CoA + phosphate = propanoyl phosphate + CoA [RHEA:28046]
